Vesicle trafficking > post-Golgi trafficking > clathrin coated vesicle (CCV) machinery > AP-1 trans-Golgi network cargo adaptor complex > small subunit sigma (AP1S)
Lactuca sativa, MapMan bin assignment (PLAZA 5.0)

Identifier: 22.3.1.2.4
Parent bin: Vesicle trafficking > post-Golgi trafficking > clathrin coated vesicle (CCV) machinery > AP-1 trans-Golgi network cargo adaptor complex

Genes assigned to this bin (3):
- Lsat_1_v5_gn_5_61200
- Lsat_1_v5_gn_3_25480
- Lsat_1_v5_gn_6_15600
